Organism: Tropilaelaps mercedesae. Proteins placed by automatic annotation (unreviewed entries).

Sub-pathway: 5-phospho-alpha-D-ribose 1-diphosphate from D-ribose 5-phosphate (route I)
Step 1 of 1: ribose-phosphate diphosphokinase (EC 2.7.6.1). Genes: BIW11_03785 (A0A1V9XG73)
  D-ribose 5-phosphate + ATP = 5-phospho-alpha-D-ribose 1-diphosphate + AMP + H(+) [RHEA:15609]

Pathway: 5-phospho-alpha-D-ribose 1-diphosphate biosynthesis (metabolic intermediate biosynthesis) in Tropilaelaps mercedesae.
